Clusters of the STRING functional association network
Organism: Cucumis sativus

Mostly uncharacterized, incl. CRIB domain-containing protein RIC2/4, and IRK-interacting protein-like: Csa_6G148200, Csa_6G355440, Csa_6G505890, Csa_6G510240, Csa_4G047960, Csa_4G006290, Csa_4G290210, Csa_3G840400, Csa_2G239380, Csa_1G009590, Csa_1G042490, Csa_1G009900, Csa_1G658520
Mixed, incl. IRK-interacting protein-like, and Chloroplast accumulation movement: Csa_6G505890, Csa_4G047960, Csa_4G290210, Csa_1G009590, Csa_1G042490
Mixed, incl. Plant calmodulin-binding domain, and WEB family: Csa_6G410040, Csa_5G638370, Csa_5G571440, Csa_4G290850, Csa_3G730180, Csa_3G734920
phenylalanyl-tRNA aminoacylation, and Tyrosine-tRNA ligase: Csa_6G526470, Csa_5G153090, Csa_4G025150, Csa_3G016390, Csa_1G014470
Mostly uncharacterized, incl. Protein OCTOPUS-like, and Protein kinase C-like, phorbol ester/diacylglycerol-binding domain: Csa_7G298810, Csa_7G407830, Csa_7G425900, Csa_7G405950, Csa_6G023890, Csa_6G409350, Csa_6G421030, Csa_6G390120, Csa_6G425190, Csa_5G262260, Csa_6G512910, Csa_5G515560, Csa_5G603300, Csa_5G630870, Csa_4G012360, Csa_5G515310, Csa_4G050180, Csa_5G606710, Csa_4G290170, Csa_4G064070, Csa_4G307960, Csa_4G639070, Csa_4G329820, Csa_4G507370, Csa_3G119470, Csa_3G535620, Csa_3G875410, Csa_3G880550, Csa_2G075420, Csa_2G000960, Csa_3G872030, Csa_1G305720
Mostly uncharacterized, incl. Protein OCTOPUS-like, and Protein PLASTID REDOX INSENSITIVE 2: Csa_7G298810, Csa_7G407830, Csa_7G425900, Csa_7G405950, Csa_6G409350, Csa_6G421030, Csa_6G390120, Csa_6G425190, Csa_6G512910, Csa_5G603300, Csa_5G630870, Csa_4G012360, Csa_4G050180, Csa_5G606710, Csa_4G064070, Csa_4G307960, Csa_4G639070, Csa_4G329820, Csa_4G507370, Csa_3G535620, Csa_3G875410, Csa_2G075420, Csa_2G000960, Csa_1G305720
Mixed, incl. Protein OCTOPUS-like, and mTERF: Csa_7G407830, Csa_7G425900, Csa_6G409350, Csa_6G390120, Csa_5G630870, Csa_4G012360, Csa_4G050180, Csa_5G606710, Csa_4G064070, Csa_4G307960, Csa_4G639070, Csa_4G329820, Csa_4G507370, Csa_2G075420, Csa_2G000960
Mixed, incl. Protein JASON, and Protein OCTOPUS-like: Csa_7G407830, Csa_6G409350, Csa_4G012360, Csa_4G064070, Csa_4G307960, Csa_4G639070, Csa_2G075420
Mixed, incl. mTERF, and Membrane-associated kinase regulator 2/5: Csa_7G425900, Csa_6G390120, Csa_4G050180, Csa_4G329820, Csa_4G507370, Csa_2G000960
Uncharacterized: Csa_7G298810, Csa_7G405950, Csa_6G512910, Csa_3G535620, Csa_3G875410
Mixed, incl. Filament-like plant protein, and Zinc finger, ZZ-type: Csa_6G023890, Csa_5G515310, Csa_4G290170, Csa_3G119470, Csa_3G872030
Mixed, incl. WEB family, and Interactor of constitutive active ROPs: Csa_7G323110, Csa_7G446690, Csa_4G292460, Csa_4G639770, Csa_3G047900, Csa_3G895810, Csa_2G034790, Csa_2G357320, Csa_2G404900, Csa_2G442260, Csa_1G089500
Mixed, incl. XH domain, and Interactor of constitutive active ROPs: Csa_7G323110, Csa_7G446690, Csa_4G292460, Csa_3G047900, Csa_2G442260
Mixed, incl. ENT domain, and External side of plasma membrane: Csa_7G433320, Csa_7G446930, Csa_6G092550, Csa_6G408220, Csa_6G490900, Csa_6G511030, Csa_5G613560, Csa_4G645970, Csa_3G099570, Csa_2G006040, Csa_2G009350, Csa_1G005490, Csa_1G011450, Csa_1G507470
Mixed, incl. External side of plasma membrane, and BURP domain: Csa_6G408220, Csa_3G099570, Csa_1G005490, Csa_1G011450, Csa_1G507470
ENT domain, and Protein import into chloroplast stroma: Csa_7G433320, Csa_6G092550, Csa_4G645970, Csa_2G006040, Csa_2G009350
BED zinc finger, and Mitochondrial termination factor repeats: Csa_7G029430, Csa_6G014460, Csa_3G035860, Csa_2G346010, Csa_2G402010
Mixed, incl. Transcription factor IBH1-like, bHLH domain, and Homeobox-leucine zipper protein, class I, plant: Csa_6G514870, Csa_5G604260, Csa_1G397130, Csa_1G555600, Csa_1G051590
Valine-tRNA ligase, and glycyl-tRNA aminoacylation: Csa_6G106190, Csa_3G285040, Csa_3G285030, Csa_3G285540, Csa_2G070890
Mostly uncharacterized, incl. Fibronectin type III superfamily, and SAM-dependent methyltransferase DRM: Csa_6G011060, Csa_6G000130, Csa_6G515490, Csa_6G516510, Csa_5G011750, Csa_5G177660, Csa_5G517130, Csa_5G611750, Csa_5G420290, Csa_4G242870, Csa_3G006750, Csa_3G435550, Csa_2G000170, Csa_2G005310, Csa_3G872130, Csa_2G074060, Csa_1G039070, Csa_1G385560
Mixed, incl. Fibronectin type III superfamily, and SAM-dependent methyltransferase DRM: Csa_6G011060, Csa_6G000130, Csa_5G420290, Csa_4G242870, Csa_3G006750, Csa_2G000170, Csa_2G005310, Csa_3G872130, Csa_1G039070, Csa_1G385560
Mixed, incl. WIYLD domain, and Fibronectin type III superfamily: Csa_6G011060, Csa_4G242870, Csa_2G005310, Csa_3G872130, Csa_1G039070
Mixed, incl. SAM-dependent methyltransferase DRM, and Fibronectin type III superfamily: Csa_6G000130, Csa_5G420290, Csa_3G006750, Csa_2G000170, Csa_1G385560
Mixed, incl. Domain of unknown function DUF4005, and Citric acid cycle (TCA cycle): Csa_6G516510, Csa_5G011750, Csa_5G177660, Csa_3G435550, Csa_2G074060
Mostly uncharacterized, incl. YhbY-like superfamily, and SMN complex: Csa_7G200810, Csa_6G133780, Csa_6G227020, Csa_6G076840, Csa_6G502840, Csa_5G420340, Csa_4G192160, Csa_4G063460, Csa_4G496240, Csa_4G083600, Csa_4G337290, Csa_4G621210, Csa_3G134740, Csa_3G151480, Csa_3G444560, Csa_3G417680, Csa_3G823620, Csa_3G850630, Csa_2G376800
Mixed, incl. SMN complex, and Smooth Muscle Contraction: Csa_6G502840, Csa_4G192160, Csa_4G337290, Csa_3G151480, Csa_3G444560, Csa_3G850630, Csa_2G376800
Mixed, incl. AT1G29970-like, and Xyloglucan fucosyltransferase: Csa_4G063460, Csa_4G083600, Csa_4G621210, Csa_3G417680, Csa_3G823620
Mixed, incl. ABC-2 family transporter protein, and Ascorbate oxidase homologue, first cupredoxin domain: Csa_7G060690, Csa_5G174630, Csa_3G825100, Csa_2G348200, Csa_1G009600
Mixed, incl. Purine permease, plant, and Protein of unknown function DUF620: Csa_7G044850, Csa_7G044830, Csa_7G071570, Csa_7G046110, Csa_7G063997, Csa_6G000710, Csa_6G121950, Csa_6G009410, Csa_6G312030, Csa_6G079800, Csa_6G152380, Csa_6G088680, Csa_6G490880, Csa_6G502080, Csa_6G516570, Csa_6G429060, Csa_5G148740, Csa_6G505990, Csa_6G513610, Csa_6G516550, Csa_6G493840, Csa_6G513600, Csa_4G001510, Csa_5G598790, Csa_4G122800, Csa_4G280620, Csa_4G056800, Csa_4G620560, Csa_4G624440, Csa_4G110080, Csa_4G622240, Csa_3G047840, Csa_4G650230, Csa_3G119790, Csa_4G642330, Csa_3G062580, Csa_3G126955, Csa_3G778980, Csa_3G872170, Csa_3G610280, Csa_3G827410, Csa_3G855410, Csa_2G021650, Csa_2G030590, Csa_2G277000, Csa_2G048830, Csa_2G354910, Csa_2G369740, Csa_2G058100, Csa_2G075990, Csa_2G354900, Csa_2G372820, Csa_1G071290, Csa_1G062300, Csa_1G445360, Csa_1G418800, Csa_1G505940, Csa_1G444360, Csa_1G569340, Csa_1G444350
Mixed, incl. Protein of unknown function DUF620, and Purine permease, plant: Csa_7G044850, Csa_7G044830, Csa_7G071570, Csa_7G046110, Csa_7G063997, Csa_6G000710, Csa_6G121950, Csa_6G009410, Csa_6G312030, Csa_6G152380, Csa_6G088680, Csa_6G490880, Csa_6G502080, Csa_6G516570, Csa_6G429060, Csa_6G505990, Csa_6G516550, Csa_6G493840, Csa_6G513600, Csa_4G001510, Csa_5G598790, Csa_4G122800, Csa_4G280620, Csa_4G056800, Csa_4G620560, Csa_4G624440, Csa_4G110080, Csa_4G622240, Csa_3G047840, Csa_4G650230, Csa_3G119790, Csa_4G642330, Csa_3G062580, Csa_3G126955, Csa_3G778980, Csa_3G872170, Csa_3G610280, Csa_3G827410, Csa_3G855410, Csa_2G021650, Csa_2G030590, Csa_2G277000, Csa_2G048830, Csa_2G354910, Csa_2G369740, Csa_2G058100, Csa_2G354900, Csa_2G372820, Csa_1G071290, Csa_1G062300, Csa_1G445360, Csa_1G505940, Csa_1G444360, Csa_1G569340, Csa_1G444350
Mixed, incl. Protein of unknown function DUF620, and Purine permease, plant: Csa_7G044850, Csa_7G044830, Csa_7G071570, Csa_7G046110, Csa_7G063997, Csa_6G000710, Csa_6G121950, Csa_6G009410, Csa_6G312030, Csa_6G152380, Csa_6G502080, Csa_6G429060, Csa_6G505990, Csa_6G516550, Csa_6G493840, Csa_6G513600, Csa_4G001510, Csa_5G598790, Csa_4G122800, Csa_4G280620, Csa_4G056800, Csa_4G620560, Csa_4G624440, Csa_4G110080, Csa_4G622240, Csa_3G047840, Csa_4G650230, Csa_3G119790, Csa_4G642330, Csa_3G062580, Csa_3G126955, Csa_3G778980, Csa_3G872170, Csa_3G610280, Csa_3G827410, Csa_3G855410, Csa_2G021650, Csa_2G030590, Csa_2G277000, Csa_2G048830, Csa_2G354910, Csa_2G369740, Csa_2G058100, Csa_2G354900, Csa_2G372820, Csa_1G071290, Csa_1G445360, Csa_1G505940, Csa_1G444360, Csa_1G444350
Mixed, incl. Protein of unknown function DUF620, and Purine nucleobase transmembrane transport: Csa_7G046110, Csa_7G063997, Csa_6G000710, Csa_6G121950, Csa_6G009410, Csa_6G312030, Csa_6G152380, Csa_6G502080, Csa_6G429060, Csa_6G505990, Csa_6G516550, Csa_6G493840, Csa_6G513600, Csa_4G001510, Csa_5G598790, Csa_4G122800, Csa_4G056800, Csa_4G622240, Csa_3G047840, Csa_4G650230, Csa_3G119790, Csa_4G642330, Csa_3G062580, Csa_3G126955, Csa_3G872170, Csa_3G610280, Csa_3G827410, Csa_2G021650, Csa_2G030590, Csa_2G048830, Csa_2G354910, Csa_2G058100, Csa_2G354900, Csa_2G372820, Csa_1G071290, Csa_1G445360, Csa_1G505940, Csa_1G444360, Csa_1G444350
Mixed, incl. Protein of unknown function DUF620, and Protein glutamine dumper: Csa_7G046110, Csa_7G063997, Csa_6G000710, Csa_6G121950, Csa_6G009410, Csa_6G312030, Csa_6G152380, Csa_6G429060, Csa_6G505990, Csa_6G493840, Csa_4G001510, Csa_5G598790, Csa_4G122800, Csa_4G056800, Csa_4G622240, Csa_3G047840, Csa_4G650230, Csa_3G119790, Csa_4G642330, Csa_3G062580, Csa_3G872170, Csa_3G827410, Csa_2G021650, Csa_2G030590, Csa_2G354910, Csa_2G058100, Csa_2G354900, Csa_2G372820, Csa_1G071290, Csa_1G445360, Csa_1G505940, Csa_1G444350
Mixed, incl. Protein of unknown function DUF620, and At4g28100-like: Csa_7G046110, Csa_7G063997, Csa_6G000710, Csa_6G121950, Csa_6G152380, Csa_6G429060, Csa_6G505990, Csa_6G493840, Csa_4G001510, Csa_5G598790, Csa_4G122800, Csa_4G056800, Csa_4G622240, Csa_3G047840, Csa_4G650230, Csa_3G119790, Csa_4G642330, Csa_3G872170, Csa_2G021650, Csa_2G030590, Csa_2G354900, Csa_1G071290, Csa_1G505940, Csa_1G444350
Mixed, incl. Protein of unknown function DUF620, and At4g28100-like: Csa_6G000710, Csa_6G121950, Csa_6G152380, Csa_6G493840, Csa_5G598790, Csa_4G056800, Csa_4G622240, Csa_4G650230, Csa_3G119790, Csa_4G642330, Csa_2G021650, Csa_2G354900, Csa_1G071290, Csa_1G505940
Mixed, incl. At4g28100-like, and GPI-anchored protein At5g19230-like: Csa_6G121950, Csa_4G056800, Csa_4G622240, Csa_4G650230, Csa_4G642330, Csa_2G021650
Mixed, incl. Protein of unknown function DUF620, and Plant bZIP transcription factors: Csa_6G000710, Csa_6G152380, Csa_6G493840, Csa_5G598790, Csa_2G354900
Mixed, incl. At4g28100-like, and Protein storage vacuole membrane: Csa_7G046110, Csa_7G063997, Csa_6G429060, Csa_6G505990, Csa_4G001510, Csa_4G122800, Csa_3G047840, Csa_3G872170, Csa_2G030590, Csa_1G444350
Mixed, incl. Protein storage vacuole membrane, and Protein glutamine dumper: Csa_7G063997, Csa_4G001510, Csa_4G122800, Csa_3G872170, Csa_2G030590
Mixed, incl. Protein glutamine dumper, and Protein of unknown function DUF620: Csa_6G009410, Csa_6G312030, Csa_3G062580, Csa_3G827410, Csa_2G354910, Csa_2G058100, Csa_2G372820, Csa_1G445360
